A KEGG organism pathway
Organism: Aquila chrysaetos chrysaetos (golden eagle) (Eukaryotes > Animals > Birds > Accipitriformes)
The steps and any description are KEGG's general ones. This genome's genes are matched to them by orthology.

[Interactions and regulation (reference wiring, genes placed by orthology)]
ZNF76/ZNF143 is linked to THAP11 (relation type not given).
MMAB activates Cob(II)alamin by binding.
Cobamide coenzyme activates MMUT.
Cobamide coenzyme binds MMAA.
MMAA binds MMUT.
CBLIF binds Cyanocobalamin/Methylcobalamin/Cobamide coenzyme.
TCN2 binds Cyanocobalamin/Methylcobalamin/Cobamide coenzyme.
TCN2 dissociates from Cyanocobalamin/Methylcobalamin/Cobamide coenzyme.
Hydroxocobalamin/Cyanocobalamin/Methylcobalamin activates MMACHC by binding.
Cob(II)alamin binds MMADHC.
Cob(II)alamin activates MMADHC by binding.
MMADHC changes state to Cob(II)alamin.
[Methionine synthase]-cob(II)alamin activates MTRR by binding.

[Genes]
CBLIF (115351959): cobalamin binding intrinsic factor [K14615]
TCN2 (115346287): transcobalamin-2 isoform X1 [K14619]
LMBRD1 (115338691): lysosomal cobalamin transport escort protein LMBD1 [K14617]
ABCD4 (115348660): lysosomal cobalamin transporter ABCD4 isoform X1 [K05678; EC 7.6.2.8]
MMACHC (115349655): cyanocobalamin reductase / alkylcobalamin dealkylase isoform X1 [K14618; EC 1.16.1.6, 2.5.1.151]
MMADHC (115342573): cobalamin trafficking protein CblD [K26006]
MMAB (115346467): corrinoid adenosyltransferase [K00798; EC 2.5.1.17]
MMAA (115347271): methylmalonic aciduria type A protein, mitochondrial [K07588; EC 3.6.5.-]
MMUT (115351127): methylmalonyl-CoA mutase, mitochondrial isoform X1 [K01847; EC 5.4.99.2]
MTRR (115352899): methionine synthase reductase isoform X1 [K00597; EC 1.16.1.8]
MTR (115350038): methionine synthase isoform X1 [K00548; EC 2.1.1.13]
ZNF76 (115334813): zinc finger protein 76 isoform X2 [K20828]
ZNF143 (115351538): zinc finger protein 143 isoform X1 [K20828]
THAP11 (115345959): THAP domain-containing protein 11 [K23211]
PRDX1 (115349656): peroxiredoxin-1 [K13279; EC 1.11.1.24]

Name of this pathway: Cobalamin transport and metabolism - Aquila chrysaetos chrysaetos (golden eagle)
KEGG pathway achc04980
Class: Organismal Systems > Digestive system
